# Carbohydrate metabolism > starch metabolism > degradation > phosphorylation > glucan, water dikinase (GWD)

Organism: Helianthus annuus
Source: MapMan bin assignment (PLAZA 5.0)

Genes assigned to this bin (5):
- HanXRQChr03g0093361
- HanXRQChr09g0264681
- HanXRQChr10g0277751
- HanXRQChr12g0371851
- HanXRQChr12g0384161

Identifier: 3.2.3.1.1
Parent bin: Carbohydrate metabolism > starch metabolism > degradation > phosphorylation
